# beta-Alanine metabolism - Streptomyces cavourensis
KEGG pathway scav00410
Organism: Streptomyces cavourensis (Prokaryotes > Bacteria > Actinomycetota > Streptomyces)
Derived from the reference map by orthology, which does not show that the pathway is active here.
Class: Metabolism > Metabolism of other amino acids

Reactions
Propanoyl-CoA <=> Propenoyl-CoA. Propanoyl-CoA + Oxygen <=> Propenoyl-CoA + Hydrogen peroxide (R12356, EC 1.3.3.6). Catalysed by acyl-CoA oxidase: CVT27_01605, CVT27_02700, CVT27_10290, CVT27_13315.
Propenoyl-CoA <=> 3-Hydroxypropionyl-CoA. 3-Hydroxypropionyl-CoA <=> Propenoyl-CoA + H2O (R03045, EC 4.2.1.17). Catalysed by enoyl-CoA hydratase: CVT27_28730, CVT27_24365; 3-hydroxyacyl-CoA dehydrogenase / enoyl-CoA hydratase / 3-hydroxybutyryl-CoA epimerase: CVT27_29870.
3-Oxopropanoate => Acetyl-CoA. 3-Oxopropanoate + CoA + NAD+ <=> Acetyl-CoA + CO2 + NADH + H+ (R00705, EC 1.2.1.18, 1.2.1.27). Catalysed by malonate-semialdehyde dehydrogenase (acetylating) / methylmalonate-semialdehyde dehydrogenase: mmsA (CVT27_10040), mmsA (CVT27_28750).
3-Oxopropanoate => Acetyl-CoA. 3-Oxopropanoate + CoA + NADP+ <=> Acetyl-CoA + CO2 + NADPH + H+ (R00706, EC 1.2.1.18). Catalysed by malonate-semialdehyde dehydrogenase (acetylating) / methylmalonate-semialdehyde dehydrogenase: mmsA.
beta-Alanine <=> 3-Oxopropanoate. beta-Alanine + 2-Oxoglutarate <=> 3-Oxopropanoate + L-Glutamate (R00908, EC 2.6.1.19, 2.6.1.55). Catalysed by 4-aminobutyrate aminotransferase: CVT27_28670; 4-aminobutyrate aminotransferase / (S)-3-amino-2-methylpropionate transaminase / 5-aminovalerate transaminase: gabT (CVT27_25685); taurine---2-oxoglutarate transaminase: CVT27_14715.
beta-Alanine => Pantothenate. ATP + (R)-Pantoate + beta-Alanine <=> AMP + Diphosphate + Pantothenate (R02473, EC 6.3.2.1). Catalysed by pantoate--beta-alanine ligase: CVT27_13895.
L-Aspartate => beta-Alanine. L-Aspartate <=> beta-Alanine + CO2 (R00489, EC 4.1.1.11, 4.1.1.15). Catalysed by aspartate 1-decarboxylase: CVT27_30850, CVT27_31235; glutamate decarboxylase: CVT27_14060.
5,6-Dihydrouracil <=> 3-Ureidopropionate. 5,6-Dihydrouracil + H2O <=> 3-Ureidopropionate (R02269, EC 3.5.2.2). Catalysed by dihydropyrimidinase: hydA (CVT27_28675).
3-Ureidopropionate <=> beta-Alanine. 3-Ureidopropionate + H2O <=> beta-Alanine + CO2 + Ammonia (R00905, EC 3.5.1.6). Catalysed by beta-ureidopropionase: CVT27_28665; beta-ureidopropionase / N-carbamoyl-L-amino-acid hydrolase: CVT27_11900.
3-Aminopropanal => beta-Alanine. 3-Aminopropanal + NAD+ + H2O <=> beta-Alanine + NADH + H+ (R00904, EC 1.2.1.3). Catalysed by aldehyde dehydrogenase (NAD+): CVT27_03880, CVT27_05155, CVT27_08395, CVT27_09785, CVT27_14080, CVT27_21740.
4-Aminobutyraldehyde => 4-Aminobutanoate. 4-Aminobutyraldehyde + NAD+ + H2O <=> 4-Aminobutanoate + NADH + H+ (R02549, EC 1.2.1.3). Catalysed by aldehyde dehydrogenase (NAD+): CVT27_03880, CVT27_05155, CVT27_08395, CVT27_09785, CVT27_14080, CVT27_21740.
